A KEGG organism pathway
Organism: Paenarthrobacter ureafaciens (Prokaryotes > Bacteria > Actinomycetota > Paenarthrobacter)
Derived from the reference map by orthology, which does not show that the pathway is active here.

## Reactions
  Phthalate => cis-4,5-Dihydroxycyclohexa-1(6),2-diene-1,2-dicarboxylate. Phthalate + Oxygen + NADH + H+ <=> cis-4,5-Dihydroxycyclohexa-1(6),2-diene-1,2-dicarboxylate + NAD+ (R03630, EC 1.14.12.7). Catalysed by phthalate 4,5-dioxygenase: FV140_21245.
  3,4-Dihydroxybenzoate => 3-Carboxy-cis,cis-muconate. 3,4-Dihydroxybenzoate + Oxygen <=> 3-Carboxy-cis,cis-muconate (R01631, EC 1.13.11.3). Catalysed by protocatechuate 3,4-dioxygenase, alpha subunit: pcaG (FV140_20815); protocatechuate 3,4-dioxygenase, beta subunit: pcaH (FV140_20820).

Name of this pathway: Polycyclic aromatic hydrocarbon degradation - Paenarthrobacter ureafaciens
KEGG pathway pue00624
Class: Metabolism > Xenobiotics biodegradation and metabolism
